One subsystem of EMBL GEMs Acinetobacter gerneri DSM 14967 CIP 107464, a genome-scale metabolic model of Acinetobacter gerneri DSM 14967 CIP 107464: 4 reactions and 2 genes.
The model file names no subsystems; reactions are grouped by the subsystem or pathway that their identifiers have in BiGG, VMH, KEGG or MetaCyc, so a group may be only a fragment of its pathway.

- Acetyl-CoA + Decanoyl CoA <=> 3-Oxododecanoyl-CoA + CoA in the cytosol. Acetyl CoA C acyltransferase  decanoyl CoA (EC 2.3.1.16), no gene assigned.
- Acetyl-CoA + Dodecanoyl CoA n C120CoA <=> 3-Oxotetradecanoyl-CoA + CoA in the cytosol. Acetyl CoA C acyltransferase  dodecanoyl CoA, no gene assigned.
- NAD+ + Decanoyl CoA <=> Trans-Dec-2-enoyl-CoA + H+ + NADH in the cytosol. Acyl CoA dehydrogenase  decanoyl CoA (EC 1.1.1, 1.3.99.3), encoded by F960_RS12355 or F960_RS18150.
- NAD+ + Dodecanoyl CoA n C120CoA <=> H+ + NADH + Trans Dodec 2 enoyl CoA in the cytosol. Acyl CoA dehydrogenase  dodecanoyl CoA, encoded by F960_RS12355 or F960_RS18150.

Genes: F960_RS12355, F960_RS18150

Subsystem: Lipids